# Terpenoid backbone biosynthesis - Paraburkholderia ginsengisoli
KEGG pathway pgis00900
Organism: Paraburkholderia ginsengisoli (Prokaryotes > Bacteria > Betaproteobacteria > Paraburkholderia)
The steps and any description are KEGG's general ones. This genome's genes are matched to them by orthology.
Class: Metabolism > Metabolism of terpenoids and polyketides

[C5 isoprenoid biosynthesis, non-mevalonate pathway (module M00096, partly present)]
1) D-Glyceraldehyde 3-phosphate + Pyruvate <=> 1-Deoxy-D-xylulose 5-phosphate. Pyruvate + D-Glyceraldehyde 3-phosphate <=> 1-Deoxy-D-xylulose 5-phosphate + CO2 (R05636, EC 2.2.1.7). Catalysed by 1-deoxy-D-xylulose-5-phosphate synthase: dxs (I6I06_17580).
2) 1-Deoxy-D-xylulose 5-phosphate => 2-C-Methyl-D-erythritol 4-phosphate. 2-C-Methyl-D-erythritol 4-phosphate + NADP+ <=> 1-Deoxy-D-xylulose 5-phosphate + NADPH + H+ (R05688, EC 1.1.1.267). Catalysed by 1-deoxy-D-xylulose-5-phosphate reductoisomerase: I6I06_02875.
3) 2-C-Methyl-D-erythritol 4-phosphate => 4-(Cytidine 5'-diphospho)-2-C-methyl-D-erythritol. 2-C-Methyl-D-erythritol 4-phosphate + CTP <=> 4-(Cytidine 5'-diphospho)-2-C-methyl-D-erythritol + Diphosphate (R05633, EC 2.7.7.60). Catalysed by 2-C-methyl-D-erythritol 4-phosphate cytidylyltransferase: I6I06_04550.
4) 4-(Cytidine 5'-diphospho)-2-C-methyl-D-erythritol => 2-Phospho-4-(cytidine 5'-diphospho)-2-C-methyl-D-erythritol. 4-(Cytidine 5'-diphospho)-2-C-methyl-D-erythritol + ATP <=> 2-Phospho-4-(cytidine 5'-diphospho)-2-C-methyl-D-erythritol + ADP (R05634, EC 2.7.1.148). Catalysed by 4-diphosphocytidyl-2-C-methyl-D-erythritol kinase: ispE (I6I06_09795).
5) 2-Phospho-4-(cytidine 5'-diphospho)-2-C-methyl-D-erythritol => 2-C-Methyl-D-erythritol 2,4-cyclodiphosphate. 2-Phospho-4-(cytidine 5'-diphospho)-2-C-methyl-D-erythritol <=> 2-C-Methyl-D-erythritol 2,4-cyclodiphosphate + CMP (R05637, EC 4.6.1.12). Catalysed by 2-C-methyl-D-erythritol 2,4-cyclodiphosphate synthase: I6I06_04545.
6) 2-C-Methyl-D-erythritol 2,4-cyclodiphosphate => 1-Hydroxy-2-methyl-2-butenyl 4-diphosphate. 2-C-Methyl-D-erythritol 2,4-cyclodiphosphate + 2 Reduced ferredoxin <=> 1-Hydroxy-2-methyl-2-butenyl 4-diphosphate + H2O + 2 Oxidized ferredoxin (R08689, EC 1.17.7.1). Catalysed by (E)-4-hydroxy-3-methylbut-2-enyl-diphosphate synthase: ispG (I6I06_01820). Alternatively: 1-Hydroxy-2-methyl-2-butenyl 4-diphosphate + H2O + Oxidized flavodoxin <=> 2-C-Methyl-D-erythritol 2,4-cyclodiphosphate + Reduced flavodoxin (R10859, EC 1.17.7.3). Catalysed by (E)-4-hydroxy-3-methylbut-2-enyl-diphosphate synthase: ispG.
7) 1-Hydroxy-2-methyl-2-butenyl 4-diphosphate => Isopentenyl diphosphate. 1-Hydroxy-2-methyl-2-butenyl 4-diphosphate + 2 Reduced ferredoxin + 2 H+ <=> Isopentenyl diphosphate + 2 Oxidized ferredoxin + H2O (R05884, EC 1.17.7.4). Catalysed by 4-hydroxy-3-methylbut-2-en-1-yl diphosphate reductase: ispH (I6I06_15670), ispH (I6I06_27995).
8) Isopentenyl diphosphate <=> Dimethylallyl diphosphate. Reaction R01123. No gene is listed for this step.

[C10-C20 isoprenoid biosynthesis, bacteria (module M00364, partly present)]
1) Dimethylallyl diphosphate + Isopentenyl diphosphate => Geranyl diphosphate. Dimethylallyl diphosphate + Isopentenyl diphosphate <=> Diphosphate + Geranyl diphosphate (R01658, EC 2.5.1.1). Catalysed by farnesyl diphosphate synthase: I6I06_17575.
2) Geranyl diphosphate + Isopentenyl diphosphate => trans,trans-Farnesyl diphosphate. Geranyl diphosphate + Isopentenyl diphosphate <=> Diphosphate + trans,trans-Farnesyl diphosphate (R02003, EC 2.5.1.10). Catalysed by farnesyl diphosphate synthase: I6I06_17575.
3) trans,trans-Farnesyl diphosphate + Isopentenyl diphosphate => Geranylgeranyl diphosphate. Reaction R02061. No gene is listed for this step.

[Further reactions]
* Acetyl-CoA <=> Acetoacetyl-CoA. 2 Acetyl-CoA <=> CoA + Acetoacetyl-CoA (R00238, EC 2.3.1.16, 2.3.1.9). Catalysed by acetyl-CoA C-acetyltransferase: I6I06_04660, I6I06_04690, I6I06_05460, I6I06_10370, I6I06_17940, I6I06_25855, I6I06_04375.
* (S)-3-Hydroxy-3-methylglutaryl-CoA => (R)-Mevalonate. (R)-Mevalonate + CoA + 2 NADP+ <=> (S)-3-Hydroxy-3-methylglutaryl-CoA + 2 NADPH + 2 H+ (R02082, EC 1.1.1.34). Catalysed by hydroxymethylglutaryl-CoA reductase (NADPH): I6I06_02550.
* trans-Anhydromevalonate 5-phosphate => Isopentenyl phosphate. trans-Anhydromevalonate 5-phosphate <=> Isopentenyl phosphate + CO2 (R12895, EC 4.1.1.126). Catalysed by flavin prenyltransferase: I6I06_13785.
* 1-Hydroxy-2-methyl-2-butenyl 4-diphosphate => Dimethylallyl diphosphate. Dimethylallyl diphosphate + 2 Oxidized ferredoxin + H2O <=> 1-Hydroxy-2-methyl-2-butenyl 4-diphosphate + 2 Reduced ferredoxin + 2 H+ (R08210, EC 1.17.7.4). Catalysed by 4-hydroxy-3-methylbut-2-en-1-yl diphosphate reductase: ispH.
* trans,trans-Farnesyl diphosphate => di-trans,poly-cis-Undecaprenyl diphosphate. trans,trans-Farnesyl diphosphate + 8 Isopentenyl diphosphate <=> di-trans,poly-cis-Undecaprenyl diphosphate + 8 Diphosphate (R06447, EC 2.5.1.31). Catalysed by undecaprenyl diphosphate synthase: uppS (I6I06_02865).
* trans,trans-Farnesyl diphosphate => all-trans-Octaprenyl diphosphate. trans,trans-Farnesyl diphosphate + 5 Isopentenyl diphosphate <=> all-trans-Octaprenyl diphosphate + 5 Diphosphate (R09248, EC 2.5.1.90). Catalysed by octaprenyl-diphosphate synthase: I6I06_14180.
* S-Farnesyl protein => Protein C-terminal S-farnesyl-L-cysteine. S-Farnesyl protein + H2O <=> Protein C-terminal S-farnesyl-L-cysteine + Peptide (R09845, EC 3.4.24.84). Catalysed by STE24 endopeptidase: I6I06_16785.
